A KEGG organism pathway
Organism: Geoglobus ahangari (Prokaryotes > Archaea > Methanobacteriota > Geoglobus)
Genes are placed on KEGG's reference pathway by orthology. The organism may not use every step.

## Reactions
* L-Glutamate <=> Ammonia + 2-Oxoglutarate. L-Glutamate + NAD+ + H2O <=> 2-Oxoglutarate + Ammonia + NADH + H+ (R00243, EC 1.4.1.3). Catalysed by glutamate dehydrogenase (NAD(P)+): GAH_01931.
* L-Glutamate <=> Ammonia + 2-Oxoglutarate. L-Glutamate + NADP+ + H2O <=> 2-Oxoglutarate + Ammonia + NADPH + H+ (R00248, EC 1.4.1.3). Catalysed by glutamate dehydrogenase (NAD(P)+): GAH_01931.
* L-Glutamate => L-Glutamine. ATP + L-Glutamate + Ammonia <=> ADP + Orthophosphate + L-Glutamine (R00253, EC 6.3.1.2). Catalysed by glutamine synthetase: GAH_01658.
* L-Glutamine => Ammonia + L-Glutamate. L-Glutamine + H2O <=> L-Glutamate + Ammonia (R00256, EC 3.5.1.2, 6.3.5.5). Catalysed by carbamoyl-phosphate synthase large subunit: GAH_01780; carbamoyl-phosphate synthase small subunit: GAH_01779; phosphoribosylformylglycinamidine synthase subunit PurQ / glutaminase: GAH_01207.
* L-Glutamine => Carbamoyl phosphate. 2 ATP + L-Glutamine + HCO3- + H2O <=> 2 ADP + Orthophosphate + L-Glutamate + Carbamoyl phosphate (R00575, EC 6.3.5.5). Catalysed by carbamoyl-phosphate synthase large subunit: GAH_01780; carbamoyl-phosphate synthase small subunit: GAH_01779.
* 2-Oxoglutaramate => 2-Oxoglutarate. 2-Oxoglutaramate + H2O <=> 2-Oxoglutarate + Ammonia (R00269, EC 3.5.1.3). Catalysed by omega-amidase: GAH_00279, GAH_00937.
* L-Glutamine => D-Glucosamine 6-phosphate. L-Glutamine + D-Fructose 6-phosphate <=> L-Glutamate + D-Glucosamine 6-phosphate (R00768, EC 2.6.1.16). Catalysed by glutamine---fructose-6-phosphate transaminase (isomerizing): GAH_01476.
* L-Glutamine => 5-Phosphoribosylamine. 5-Phosphoribosylamine + Diphosphate + L-Glutamate <=> L-Glutamine + 5-Phospho-alpha-D-ribose 1-diphosphate + H2O (R01072, EC 2.4.2.14). Catalysed by amidophosphoribosyltransferase: GAH_01250.
* Pyruvate => L-Alanine. L-Alanine + NAD+ + H2O <=> Pyruvate + Ammonia + NADH + H+ (R00396, EC 1.4.1.1). Catalysed by alanine dehydrogenase: GAH_01682.
* 2-Oxosuccinamate => Oxaloacetate. 2-Oxosuccinamate + H2O <=> Oxaloacetate + Ammonia (R00348, EC 3.5.1.3). Catalysed by omega-amidase: GAH_00279, GAH_00937.
* L-Aspartate <=> Oxaloacetate. L-Aspartate + 2-Oxoglutarate <=> Oxaloacetate + L-Glutamate (R00355, EC 2.6.1.1). Catalysed by aspartate aminotransferase: GAH_01030.
* L-Aspartate <=> D-Aspartate (R00491, EC 5.1.1.13). Catalysed by aspartate racemase: GAH_01169.
* L-Aspartate <=> L-Asparagine. ATP + L-Aspartate + L-Glutamine + H2O <=> AMP + Diphosphate + L-Asparagine + L-Glutamate (R00578, EC 6.3.5.4). Catalysed by asparagine synthase (glutamine-hydrolysing): GAH_01579.
* L-Aspartate => N6-(1,2-Dicarboxyethyl)-AMP. GTP + IMP + L-Aspartate <=> GDP + Orthophosphate + N6-(1,2-Dicarboxyethyl)-AMP (R01135, EC 6.3.4.4). Catalysed by adenylosuccinate synthase: GAH_01814.
* N6-(1,2-Dicarboxyethyl)-AMP => Fumarate. N6-(1,2-Dicarboxyethyl)-AMP <=> Fumarate + AMP (R01083, EC 4.3.2.2). Catalysed by adenylosuccinate lyase: GAH_01261.
* L-Aspartate => N-Carbamoyl-L-aspartate. Carbamoyl phosphate + L-Aspartate <=> Orthophosphate + N-Carbamoyl-L-aspartate (R01397, EC 2.1.3.2). Catalysed by aspartate carbamoyltransferase catalytic subunit: GAH_00851; aspartate carbamoyltransferase regulatory subunit: GAH_00852.
* L-Aspartate => N-(L-Arginino)succinate. ATP + L-Citrulline + L-Aspartate <=> AMP + Diphosphate + N-(L-Arginino)succinate (R01954, EC 6.3.4.5). Catalysed by argininosuccinate synthase: GAH_01149.
* N-(L-Arginino)succinate => Fumarate. N-(L-Arginino)succinate <=> Fumarate + L-Arginine (R01086, EC 4.3.2.1). Catalysed by argininosuccinate lyase: GAH_00269.

## Compounds on the reference map, across all species
Ammonia; Pyruvate; L-Glutamate; 2-Oxoglutarate; Oxaloacetate; L-Alanine; Succinate; L-Aspartate; L-Glutamine; Fumarate; L-Asparagine; Citrate; Carbamoyl phosphate; Succinate semialdehyde; 4-Aminobutanoate; D-Glucosamine 6-phosphate; D-Aspartate; N-Carbamoyl-L-aspartate; 2-Oxoglutaramate; N-Acetyl-L-aspartate; 2-Oxosuccinamate; 5-Phosphoribosylamine; N-(L-Arginino)succinate; N6-(1,2-Dicarboxyethyl)-AMP; (S)-1-Pyrroline-5-carboxylate; N-Acetylaspartylglutamate; beta-Citryl-L-glutamate; N-Acetylaspartylglutamylglutamate

Name of this pathway: Alanine, aspartate and glutamate metabolism - Geoglobus ahangari
KEGG pathway gah00250
Class: Metabolism > Amino acid metabolism

## Related pathways
* Glycolysis / Gluconeogenesis; Citrate cycle (TCA cycle); Arginine biosynthesis; Purine metabolism; Pyrimidine metabolism; Glycine, serine and threonine metabolism; Monobactam biosynthesis; Lysine biosynthesis; Arginine and proline metabolism; Histidine metabolism; beta-Alanine metabolism; D-Amino acid metabolism; Glutathione metabolism; Amino sugar and nucleotide sugar metabolism; Pyruvate metabolism; Glyoxylate and dicarboxylate metabolism; Butanoate metabolism; C5-Branched dibasic acid metabolism; Nicotinate and nicotinamide metabolism; Pantothenate and CoA biosynthesis; Porphyrin metabolism; Nitrogen metabolism
